MapMan bin: Cell division > cell cycle organisation > metaphase to anaphase transition
Species: Solanum tuberosum
Database: MapMan bin assignment (Mercator4 v7, UniTato)
Identifier: 12.2.4
Parent bin: Cell division > cell cycle organisation
Child terms with annotated genes: 12 > 2 > 4 > 3 (1); Cell division > cell cycle organisation > metaphase to anaphase transition > Anaphase-Promoting Complex/Cyclosome (APC/C)-dependent ubiquitination (21); 12 > 2 > 4 > 2 (2); Cell division > cell cycle organisation > metaphase to anaphase transition > regulatory protein *(TDM1) (1); Cell division > cell cycle organisation > metaphase to anaphase transition > regulatory protein *(PKN1) (1)

12 > 2 > 4 > 3 (1):
- Soltu.DM.11G009620

Cell division > cell cycle organisation > metaphase to anaphase transition > Anaphase-Promoting Complex/Cyclosome (APC/C)-dependent ubiquitination (21):
Soltu.DM.06G008810 Soltu.DM.06G026470 Soltu.DM.03G034810 Soltu.DM.08G003540 Soltu.DM.08G015730 Soltu.DM.05G005320 Soltu.DM.01G041100 Soltu.DM.11G019270 Soltu.DM.12G030150 Soltu.DM.03G027660 Soltu.DM.06G028180 Soltu.DM.08G022380 Soltu.DM.12G007700 Soltu.DM.02G006480 Soltu.DM.02G018540 Soltu.DM.03G021080 Soltu.DM.06G012130 Soltu.DM.01G022360 Soltu.DM.10G027010 Soltu.DM.08G026740 Soltu.DM.03G034910

12 > 2 > 4 > 2 (2):
Soltu.DM.02G032430, Soltu.DM.03G027690

Cell division > cell cycle organisation > metaphase to anaphase transition > regulatory protein *(TDM1) (1):
- Soltu.DM.06G031110

Cell division > cell cycle organisation > metaphase to anaphase transition > regulatory protein *(PKN1) (1):
Soltu.DM.12G020150
